Organism: Afipia carboxidovorans OM5. Proteins placed by automatic annotation (unreviewed entries).

Member: trehalose-phosphatase (EC 3.1.3.12). Genes: otsB (OCA5_c33310, B6JD27)
  alpha,alpha-trehalose 6-phosphate + H2O = alpha,alpha-trehalose + phosphate [RHEA:23420]
Other members. Genes: treZ (OCA5_c10300, B6JIB9)

Pathway: trehalose biosynthesis (glycan biosynthesis) in Afipia carboxidovorans OM5.
